Organism: Lactococcus protaetiae. Proteins placed by automatic annotation (unreviewed entries).

Sub-pathway: malonyl-CoA from acetyl-CoA
Step 1 of 1: biotin carboxylase (EC 6.3.4.14). Genes: accC (FLP15_06770, A0A514Z8K2)
  N(6)-biotinyl-L-lysyl-[protein] + hydrogencarbonate + ATP = N(6)-carboxybiotinyl-L-lysyl-[protein] + ADP + phosphate + H(+) [RHEA:13501]
Step 1 of 1: acetyl-CoA carboxytransferase (EC 2.1.3.15). Genes: FLP15_06780 (A0A514Z8M3)
  N(6)-carboxybiotinyl-L-lysyl-[protein] + acetyl-CoA = N(6)-biotinyl-L-lysyl-[protein] + malonyl-CoA [RHEA:54728]

Pathway: malonyl-CoA biosynthesis (lipid metabolism) in Lactococcus protaetiae.
